Pathway: Nucleotide excision repair - Mucinivorans hirudinis
KEGG pathway rbc03420
Organism: Mucinivorans hirudinis (Prokaryotes > Bacteria > Bacteroidota > Mucinivorans)
The steps and any description are KEGG's general ones. This genome's genes are matched to them by orthology.
Class: Genetic Information Processing > Replication and repair

Nucleotide excision repair (NER) is a mechanism to recognize and repair bulky DNA damage caused by compounds, environmental carcinogens, and exposure to UV-light. In humans hereditary defects in the NER pathway are linked to at least three diseases: xeroderma pigmentosum (XP), Cockayne syndrome (CS), and trichothiodystrophy (TTD). The repair of damaged DNA involves at least 30 polypeptides within two different sub-pathways of NER known as transcription-coupled repair (TCR-NER) and global genome repair (GGR-NER). TCR refers to the expedited repair of lesions located in the actively transcribed strand of genes by RNA polymerase II (RNAP II). In GGR-NER the first step of damage recognition involves XPC-hHR23B complex together with XPE complex (in prokaryotes, uvrAB complex). The following steps of GGR-NER and TCR-NER are similar.

Genes
  BN938_1517: Transcription-repair coupling factor [K03723; EC 5.6.2.4]
  BN938_0024: Excinuclease ABC subunit A [K03701]
  BN938_2152: Excinuclease ABC subunit A [K03701]
  BN938_2593: Excinuclease ABC subunit B [K03702]
  BN938_1332: Excinuclease ABC subunit C [K03703]
  BN938_0354: ATP-dependent DNA helicase UvrD/PcrA/Rep [K03657; EC 5.6.2.4]
  BN938_3031: ATP-dependent DNA helicase UvrD/PcrA [K03657; EC 5.6.2.4]
  BN938_0829: DNA polymerase I [K02335; EC 2.7.7.7]
  BN938_2975: DNA ligase [K01972; EC 6.5.1.2]
